Pathway: Pentose phosphate pathway - Leucobacter aridicollis
KEGG pathway lari00030
Organism: Leucobacter aridicollis (Prokaryotes > Bacteria > Actinomycetota > Leucobacter)
Projected from a reference pathway through KEGG orthologs, so not all of it need apply to this organism.
Class: Metabolism > Carbohydrate metabolism

Pentose phosphate pathway, non-oxidative phase, fructose-6P => ribose-5P (module M00007, complete in this genome):
(1) D-Fructose 6-phosphate + D-Glyceraldehyde 3-phosphate <=> D-Erythrose 4-phosphate + D-Xylulose 5-phosphate (R01067, EC 2.2.1.1). Catalysed by transketolase: KI794_07710.
(2) D-Erythrose 4-phosphate + D-Fructose 6-phosphate <=> Sedoheptulose 7-phosphate + D-Glyceraldehyde 3-phosphate. Sedoheptulose 7-phosphate + D-Glyceraldehyde 3-phosphate <=> D-Erythrose 4-phosphate + D-Fructose 6-phosphate (R08575, EC 2.2.1.2). Catalysed by transaldolase: tal (KI794_07715).
(3) Sedoheptulose 7-phosphate + D-Glyceraldehyde 3-phosphate <=> D-Ribose 5-phosphate + D-Xylulose 5-phosphate (R01641, EC 2.2.1.1). Catalysed by transketolase: KI794_07710.
(4) D-Xylulose 5-phosphate <=> D-Ribulose 5-phosphate. D-Ribulose 5-phosphate <=> D-Xylulose 5-phosphate (R01529, EC 5.1.3.1). Catalysed by ribulose-phosphate 3-epimerase: rpe (KI794_06995).
(5) D-Ribulose 5-phosphate <=> D-Ribose 5-phosphate. D-Ribose 5-phosphate <=> D-Ribulose 5-phosphate (R01056, EC 5.3.1.6). Catalysed by ribose 5-phosphate isomerase B: KI794_09415.

Pentose phosphate pathway (Pentose phosphate cycle) (module M00004, partly present):
(1) beta-D-Glucose 6-phosphate => D-Glucono-1,5-lactone 6-phosphate. Reaction R02736 or R10907. No gene is listed for this step.
(2) D-Glucono-1,5-lactone 6-phosphate => 6-Phospho-D-gluconate. Reaction R02035. No gene is listed for this step.
(3) 6-Phospho-D-gluconate => D-Ribulose 5-phosphate. Reaction R01528 or R10221. No gene is listed for this step.
(4) D-Ribulose 5-phosphate <=> D-Xylulose 5-phosphate. Reaction R01529 (rpe), as in step 4 of module M00007.
(5) From the product of step 3: D-Ribulose 5-phosphate <=> D-Ribose 5-phosphate. Reaction R01056 (KI794_09415), as in step 5 of module M00007.
(6) D-Ribose 5-phosphate + D-Xylulose 5-phosphate <=> Sedoheptulose 7-phosphate + D-Glyceraldehyde 3-phosphate. Reaction R01641 (KI794_07710), as in step 3 of module M00007.
(7) Sedoheptulose 7-phosphate + D-Glyceraldehyde 3-phosphate <=> D-Erythrose 4-phosphate + D-Fructose 6-phosphate. Reaction R08575 (tal), as in step 2 of module M00007.
(8) D-Erythrose 4-phosphate + D-Xylulose 5-phosphate <=> D-Fructose 6-phosphate + D-Glyceraldehyde 3-phosphate. Reaction R01067 (KI794_07710), as in step 1 of module M00007.
(9) D-Fructose 6-phosphate <=> alpha-D-Glucose 6-phosphate. alpha-D-Glucose 6-phosphate <=> D-Fructose 6-phosphate (R13199, EC 5.3.1.9). Catalysed by glucose-6-phosphate isomerase: KI794_07720.
(10) alpha-D-Glucose 6-phosphate <=> beta-D-Glucose 6-phosphate (R02739, EC 5.3.1.9). Catalysed by glucose-6-phosphate isomerase: KI794_07720.

Formaldehyde assimilation, ribulose monophosphate pathway (module M00345, partly present):
(1) D-Ribulose 5-phosphate + Formaldehyde <=> D-arabino-Hex-3-ulose 6-phosphate. Reaction R05338. No gene is listed for this step.
(2) D-arabino-Hex-3-ulose 6-phosphate <=> D-Fructose 6-phosphate. Reaction R05339. No gene is listed for this step.
(3) D-Fructose 6-phosphate => D-Fructose 1,6-bisphosphate. ATP + D-Fructose 6-phosphate <=> ADP + D-Fructose 1,6-bisphosphate (R00756, EC 2.7.1.11). Catalysed by ATP-dependent phosphofructokinase / diphosphate-dependent phosphofructokinase: KI794_02565.
(4) D-Fructose 1,6-bisphosphate <=> D-Glyceraldehyde 3-phosphate. D-Fructose 1,6-bisphosphate <=> Glycerone phosphate + D-Glyceraldehyde 3-phosphate (R01068, EC 4.1.2.13). Catalysed by fructose-bisphosphate aldolase, class II: fbaA (KI794_04465).

Further reactions:
* D-Ribose 5-phosphate <=> 5-Phospho-alpha-D-ribose 1-diphosphate. ATP + D-Ribose 5-phosphate <=> AMP + 5-Phospho-alpha-D-ribose 1-diphosphate (R01049, EC 2.7.6.1). Catalysed by ribose-phosphate pyrophosphokinase: KI794_11625.
* D-Fructose 6-phosphate <=> D-Fructose 1,6-bisphosphate. Diphosphate + D-Fructose 6-phosphate <=> Orthophosphate + D-Fructose 1,6-bisphosphate (R00764, EC 2.7.1.90). Catalysed by ATP-dependent phosphofructokinase / diphosphate-dependent phosphofructokinase: KI794_02565.
* D-Fructose 1,6-bisphosphate => D-Fructose 6-phosphate. D-Fructose 1,6-bisphosphate + H2O <=> D-Fructose 6-phosphate + Orthophosphate (R00762, EC 3.1.3.11). Catalysed by fructose-1,6-bisphosphatase II: glpX (KI794_04470).
* alpha-D-Glucose 6-phosphate <=> beta-D-Fructose 6-phosphate (R02740, EC 5.3.1.9). Catalysed by glucose-6-phosphate isomerase: KI794_07720.
* D-Ribose <=> D-Ribose 5-phosphate. ATP + D-Ribose <=> ADP + D-Ribose 5-phosphate (R01051, EC 2.7.1.15). Catalysed by ribokinase: KI794_15690.
* alpha-D-Ribose 1-phosphate <=> D-Ribose 5-phosphate (R01057, EC 5.4.2.2). Catalysed by phosphoglucomutase: KI794_00800.
* 2-Deoxy-D-ribose 5-phosphate <=> D-Glyceraldehyde 3-phosphate. 2-Deoxy-D-ribose 5-phosphate <=> D-Glyceraldehyde 3-phosphate + Acetaldehyde (R01066, EC 4.1.2.4). Catalysed by deoxyribose-phosphate aldolase: KI794_06085.
* Deoxyribose <=> 2-Deoxy-D-ribose 5-phosphate. 2-Deoxy-D-ribose 5-phosphate + ADP <=> Deoxyribose + ATP (R02750, EC 2.7.1.15). Catalysed by ribokinase: KI794_15690.

Modules complete in this genome:
* PRPP biosynthesis, ribose-5P => PRPP (M00005)
* Pentose phosphate pathway, non-oxidative phase, fructose-6P => ribose-5P (M00007)
